L-glutamate biosynthesis via GLT pathway in Leucocoprinus leucothites

Class: Amino-acid biosynthesis. Proteins placed by automatic annotation (unreviewed entries).

Sub-pathway: L-glutamate from 2-oxoglutarate and L-glutamine (NAD(+) route)
Step 1 of 1: glutamate synthase (NADH) (EC 1.4.1.14). Genes: D9756_001689 (A0A8H5G4A4)
  2 L-glutamate + NAD(+) = L-glutamine + 2-oxoglutarate + NADH + H(+) [RHEA:13753]
